Pentose phosphate pathway in Bacillus subtilis subsp subtilis str RO NN 1
Subsystem of AGORA2 Bacillus subtilis subsp subtilis str RO NN 1, a genome-scale metabolic model of Bacillus subtilis subsp subtilis str RO NN 1, version 2.01. It holds 26 reactions and 22 genes.

1. Deoxyribokinase (DRBK), EC 2.7.1.15
   ATP + 2-deoxy-D-ribose -> 2-deoxy-D-ribose 5-phosphate(2-) + ADP + proton  (cytosol)
   Genes: I33_RS17305

2. 2-Deoxy-D-ribose-5-phosphate acetaldehyde-lyase (DRPAr), EC 4.1.2.4
   2-deoxy-D-ribose 5-phosphate(2-) <-> Acetaldehyde + Glyceraldehyde 3-phosphate  (cytosol)
   Genes: I33_RS19090

3. 2-dehydro-3-deoxy-D-gluconate-6-phosphate (EDA_R), EC 4.1.2.14
   2-Dehydro-3-deoxy-D-gluconate 6-phosphate <-> Glyceraldehyde 3-phosphate + Pyruvate  (cytosol)
   Genes: I33_RS10590 and I33_RS10590

4. Transaldolase (TALA), EC 2.2.1.2
   Glyceraldehyde 3-phosphate + Sedoheptulose 7-phosphate <-> D-Erythrose 4-phosphate + D-Fructose 6-phosphate  (cytosol)
   Genes: I33_RS17920

5. Sedoheptulose 1,7-bisphosphate D-glyceraldehyde-3-phosphate-lyase (FBA3), EC 4.1.2.13
   Sedoheptulose 1,7-bisphosphate <-> Dihydroxyacetone phosphate + D-Erythrose 4-phosphate  (cytosol)
   Genes: I33_RS17925

6. Transketolase (TKT2), EC 2.2.1.1
   D-Erythrose 4-phosphate + D-xylulose 5-phosphate(2-) <-> D-Fructose 6-phosphate + Glyceraldehyde 3-phosphate  (cytosol)
   Genes: I33_RS09345

7. Transketolase (TKT1), EC 2.2.1.1
   alpha-D-Ribose 5-phosphate + D-xylulose 5-phosphate(2-) <-> Glyceraldehyde 3-phosphate + Sedoheptulose 7-phosphate  (cytosol)
   Genes: I33_RS09345

8. ATPSedoheptulose 7-phosphate 1-phosphotransferase (PFK_3), EC 2.7.1.11
   ATP + Sedoheptulose 7-phosphate -> ADP + proton + Sedoheptulose 1,7-bisphosphate  (cytosol)
   Genes: I33_RS13845

9. 2-Deoxy-D-Ribose 1-Phosphate 1, 5-Phosphomutase Ec:5.4.2.7 (r0570)
   2-Deoxy-D-ribose 1-phosphate <-> 2-deoxy-D-ribose 5-phosphate(2-)  (cytosol)
   Genes: I33_RS11305

10. beta-D-Glucose-6-phosphateNADP+ 1-oxoreductase (G6PBDH), EC 1.1.1.49
   beta-D-glucose 6-phosphate + Nicotinamide adenine dinucleotide phosphate <-> 6-phospho-D-glucono-1,5-lactone + proton + Nicotinamide adenine dinucleotide phosphate - reduced  (cytosol)
   Genes: I33_RS11490

11. 6-Phosphogluconolactonase (PGL), EC 3.1.1.31
   6-phospho-D-glucono-1,5-lactone + Water -> 6-Phospho-D-gluconate + proton  (cytosol)
   Genes: I33_RS06850

12. Phosphogluconate Dehydrogenase (GND), EC 1.1.1.351, 1.1.1.44
   6-Phospho-D-gluconate + Nicotinamide adenine dinucleotide phosphate -> Carbon dioxide + Nicotinamide adenine dinucleotide phosphate - reduced + D-ribulose 5-phosphate(2-)  (cytosol)
   Genes: I33_RS12420 or I33_RS11495 or I33_RS19400

13. Ribulose 5-Phosphate 3-Epimerase (RPE), EC 5.1.3.1
   D-ribulose 5-phosphate(2-) <-> D-xylulose 5-phosphate(2-)  (cytosol)
   Genes: I33_RS08240

14. Ribose-5-Phosphate Isomerase (RPI), EC 5.3.1.6
   alpha-D-Ribose 5-phosphate <-> D-ribulose 5-phosphate(2-)  (cytosol)
   Genes: I33_RS17825

15. phosphogluconate dehydrogenase, NAD-dependent (GND2)
   6-Phospho-D-gluconate + Nicotinamide adenine dinucleotide -> Carbon dioxide + Nicotinamide adenine dinucleotide - reduced + D-ribulose 5-phosphate(2-)  (cytosol)
   Genes: I33_RS11495 or I33_RS12420 or I33_RS19400

16. glucose 6-phosphate dehydrogenase (G6PDH2)
   D-Glucose 6-phosphate + Nicotinamide adenine dinucleotide phosphate -> 6-phospho-D-glucono-1,5-lactone + proton + Nicotinamide adenine dinucleotide phosphate - reduced  (cytosol)
   Genes: I33_RS11490

17. beta-D-Glucose:NAD+ 1-oxoreductase (GNOX), EC 1.1.1.47
   beta D-glucose + Nicotinamide adenine dinucleotide <-> Gluconolactone + proton + Nicotinamide adenine dinucleotide - reduced  (cytosol)
   Genes: I33_RS01570 or I33_RS02175

18. D-Glucono-1,5-lactone lactonohydrolase (G15LACH), EC 3.1.1.17
   Gluconolactone + Water <-> D-gluconate + proton  (cytosol)
   Genes: I33_RS15945

19. gluconokinase (GNK), EC 2.7.1.12
   ATP + D-gluconate -> 6-Phospho-D-gluconate + ADP + proton  (cytosol)
   Genes: I33_RS19390

20. beta-D-Glucose:NADP+ 1-oxoreductase (GNOXy), EC 1.1.1.47
   beta D-glucose + Nicotinamide adenine dinucleotide phosphate <-> Gluconolactone + proton + Nicotinamide adenine dinucleotide phosphate - reduced  (cytosol)
   Genes: I33_RS01570 or I33_RS02175

21. Phosphopentomutase (PPM), EC 5.4.2.-, 5.4.2.2, 5.4.2.7
   alpha-D-Ribose 1-phosphate <-> alpha-D-Ribose 5-phosphate  (cytosol)
   Genes: I33_RS11305

22. Phosphoribosylpyrophosphate Synthetase (PRPPS), EC 2.7.6.1
   ATP + alpha-D-Ribose 5-phosphate <-> AMP + proton + 5-Phospho-alpha-D-ribose 1-diphosphate  (cytosol)
   Genes: I33_RS00310

23. Ribokinase (RBK), EC 2.7.1.15
   ATP + D-ribose -> ADP + proton + alpha-D-Ribose 5-phosphate  (cytosol)
   Genes: I33_RS17305

24. D-Ribulokinase (RBK_D), EC 2.7.1.47
   ATP + D-ribulose -> ADP + proton + D-ribulose 5-phosphate(2-)  (cytosol)
   Genes: I33_RS13650

25. L-ribulokinase (L-ribulose) (RBK_L1), EC 2.7.1.16
   ATP + L-Ribulose -> ADP + proton + L-Ribulose 5-phosphate  (cytosol)
   Genes: I33_RS13650

26. Xylulokinase (XYLK), EC 2.7.1.17
   ATP + D-xylulose -> ADP + proton + D-xylulose 5-phosphate(2-)  (cytosol)
   Genes: I33_RS09190

Genes: I33_RS17305, I33_RS19090, I33_RS10590, I33_RS17925, I33_RS15945, I33_RS11490, I33_RS12420, I33_RS11495, I33_RS19400, I33_RS19390, I33_RS01570, I33_RS02175, I33_RS13845, I33_RS06850, I33_RS11305, I33_RS00310, I33_RS13650, I33_RS08240, I33_RS17825, I33_RS17920, I33_RS09345, I33_RS09190